Organism: Saccharopolyspora elongata. Proteins placed by automatic annotation (unreviewed entries).

Other members. Genes: E1288_27455 (A0A4V6PDR2)

Pathway: prephenate biosynthesis (metabolic intermediate biosynthesis) in Saccharopolyspora elongata.
